A KEGG organism pathway
Organism: Pengzhenrongella phosphoraccumulans (Prokaryotes > Bacteria > Actinomycetota > Pengzhenrongella)
Projected from a reference pathway through KEGG orthologs, so not all of it need apply to this organism.

## Genes
VTA80_05755: family 20 glycosylhydrolase [K12373; EC 3.2.1.52]
VTA80_04470: glycoside hydrolase family 2 TIM barrel-domain containing protein [K01192; EC 3.2.1.25]
VTA80_21830: formylglycine-generating enzyme family protein [K13444; EC 1.8.3.7]

The pathway described above: Lysosome - Pengzhenrongella phosphoraccumulans
KEGG pathway pphp04142
Class: Cellular Processes > Transport and catabolism

Lysosomes are membrane-delimited organelles in animal cells serving as the cell's main digestive compartment to which all sorts of macromolecules are delivered for degradation. They contain more than 40 hydrolases in an acidic environment (pH of about 5). After synthesis in the ER, lysosomal enzymes are decorated with mannose-6-phosphate residues, which are recognized by mannose-6-phosphate receptors in the trans-Golgi network. They are packaged into clathrin-coated vesicles and are transported to late endosomes. Substances for digestion are acquired by the lysosomes via a series of processes including endocytosis, phagocytosis, and autophagy.
